Trehalose biosynthesis in Thioalkalivibrio nitratireducens DSM 14787

Class: Glycan biosynthesis. Proteins placed by automatic annotation (unreviewed entries).

Other members. Genes: treZ [H] (TVNIR_1113, L0DUV7)
